# Nitrogen metabolism - Jatrophihabitans cynanchi
KEGG pathway jcy00910
Organism: Jatrophihabitans cynanchi (Prokaryotes > Bacteria > Actinomycetota > Jatrophihabitans)
Derived from the reference map by orthology, which does not show that the pathway is active here.
Only part of this genome's gene assignments is listed here.
Class: Metabolism > Energy metabolism

The biological process of the nitrogen cycle is a complex interplay among different microorganisms catalyzing different reactions, where nitrogen is found in various oxidation states ranging from +5 in nitrate to -3 in ammonia. The core nitrogen cycle involves four reduction pathways and two oxidation pathways. Nitrogen fixation is the process of reducing atmospheric molecular nitrogen to ammonia, a biologically useful reduced form incorporated into amino acids and other vital compounds. The ability of fixing atmospheric nitrogen by the nitrogenase enzyme complex is present in restricted prokaryotes (diazotrophs). The other reduction pathways are assimilatory nitrate reduction and dissimilatory nitrate reduction both for conversion to ammonia, and denitrification. Denitrification is a respiration in which nitrate or nitrite is reduced as a terminal electron acceptor under low oxygen or anoxic conditions, producing gaseous nitrogen compounds (N2, NO and N2O) to the atmosphere. The two oxidation pathways are nitrification and anaerobic ammonium oxidation (anammox). Nitrification is the oxidation of ammonia (NH3) with oxygen into nitrite followed by the oxidation of nitrite into nitrate. The first step is performed by ammonia-oxidizing microorganisms (e.g., Nitrosomonas and Nitrosococcus) and the second step by nitrite-oxidizing microorganisms (e.g., Nitrobacter). Anammox is a biochemical process of oxidizing ammonium (NH4+) into dinitrogen gas (N2) using nitrite as an electron acceptor. It occurs in the anammoxosome, a membrane bound compartment inside the cytoplasm, of anammox bacteria (e.g., Planctomycetes).

## Assimilatory nitrate reduction, nitrate => ammonia (module M00531, partly present)
1. Nitrate <=> Nitrite. Nitrite + Acceptor + H2O <=> Nitrate + Reduced acceptor (R00798, EC 1.7.99.-). Catalysed by nitrate reductase / nitrite oxidoreductase, alpha subunit: M6B22_08035, M6B22_14940; nitrate reductase / nitrite oxidoreductase, beta subunit: narH (M6B22_08040); nitrate reductase gamma subunit: narI (M6B22_08050), narI (M6B22_14925).
2. Nitrite => Ammonia. Ammonia + 2 H2O + 6 Oxidized ferredoxin <=> Nitrite + 6 Reduced ferredoxin + 6 H+ (R00790, EC 1.7.7.1). Catalysed by ferredoxin-nitrite reductase: M6B22_03995. Alternatively: Ammonia + 3 NAD+ + 2 H2O <=> Nitrite + 3 NADH + 3 H+ (R00787, EC 1.7.1.4). Catalysed by nitrite reductase [NAD(P)H] small subunit: M6B22_06760. Alternatively: Ammonia + 3 NADP+ + 2 H2O <=> Nitrite + 3 NADPH + 3 H+ (R00789, EC 1.7.1.4). Catalysed by nitrite reductase [NAD(P)H] small subunit: M6B22_06760.

## Denitrification, nitrate => nitrogen (module M00529, partly present)
1. Nitrate <=> Nitrite. Reaction R00798 (M6B22_08035, M6B22_14940, narH, narI), as in step 1 of module M00531.
2. Nitrite => Nitric oxide. Nitric oxide + H2O + Ferricytochrome c <=> Nitrite + Ferrocytochrome c + H+ (R00783, EC 1.7.2.1). Catalysed by nitrite reductase (NO-forming): M6B22_02830, M6B22_19760. Alternatively: Nitric oxide + H2O + Oxidized azurin <=> Nitrite + Reduced azurin + H+ (R00785, EC 1.7.2.1). Catalysed by nitrite reductase (NO-forming): M6B22_02830, M6B22_19760.
3. Nitric oxide => Nitrous oxide. Reaction R00294.
4. Nitrous oxide => Nitrogen. Reaction R02804.

## Further reactions
Nitrate => Nitrite. Nitrate + Hydroquinone <=> Nitrite + Quinone + H2O (R09497, EC 1.7.5.1). Catalysed by nitrate reductase / nitrite oxidoreductase, alpha subunit: M6B22_08035, M6B22_14940; nitrate reductase / nitrite oxidoreductase, beta subunit: narH; nitrate reductase gamma subunit: narI.
Carbamoyl phosphate => Carbamate. ATP + Carbamate <=> ADP + Carbamoyl phosphate (R01395, EC 2.7.2.2). Catalysed by carbamate kinase: M6B22_00600.
Ammonia => L-Glutamine. ATP + L-Glutamate + Ammonia <=> ADP + Orthophosphate + L-Glutamine (R00253, EC 6.3.1.2). Catalysed by glutamine synthetase: glnA (M6B22_18830), glnA (M6B22_19040).
L-Glutamate <=> Ammonia. L-Glutamate + NAD+ + H2O <=> 2-Oxoglutarate + Ammonia + NADH + H+ (R00243, EC 1.4.1.2). Catalysed by glutamate dehydrogenase: M6B22_12245.
L-Glutamate <=> Ammonia. L-Glutamate + NADP+ + H2O <=> 2-Oxoglutarate + Ammonia + NADPH + H+ (R00248, EC 1.4.1.13, 1.4.1.4). Catalysed by glutamate dehydrogenase (NADP+): gdhA (M6B22_20755); glutamate synthase (NADPH) large chain: gltB (M6B22_03275); glutamate synthase (NADPH) small chain: M6B22_01155.
L-Glutamine => L-Glutamate. 2 L-Glutamate + NADP+ <=> L-Glutamine + 2-Oxoglutarate + NADPH + H+ (R00114, EC 1.4.1.13). Catalysed by glutamate synthase (NADPH) large chain: gltB; glutamate synthase (NADPH) small chain: M6B22_01155.
CO2 => HCO3-. HCO3- + H+ <=> CO2 + H2O (R10092, EC 4.2.1.1). Catalysed by carbonic anhydrase: M6B22_09855.
2-Nitropropane => Nitrite. Ethylnitronate + Oxygen + Reduced FMN <=> Acetaldehyde + Nitrite + FMN + H2O (R00025, EC 1.13.12.16). Catalysed by nitronate monooxygenase: M6B22_16725.
